Pathway: Nitrogen metabolism - Bradyrhizobium diazoefficiens USDA 110
KEGG pathway bja00910
Organism: Bradyrhizobium diazoefficiens USDA 110 (Prokaryotes > Bacteria > Alphaproteobacteria > Bradyrhizobium)
Derived from the reference map by orthology, which does not show that the pathway is active here.
Class: Metabolism > Energy metabolism

## Denitrification, nitrate => nitrogen (module M00529, complete in this genome)
1) Nitrate <=> Nitrite. Nitrite + Acceptor + H2O <=> Nitrate + Reduced acceptor (R00798, EC 1.7.99.-). Catalysed by assimilatory nitrate reductase catalytic subunit: nasA (blr2809); nitrate reductase (cytochrome): napA (blr7038); nitrate reductase (cytochrome), electron transfer subunit: napB (blr7039).
* Alternative to step 1: Nitrate => Nitrite. 2 Ferrocytochrome + Nitrate <=> 2 Ferricytochrome + Nitrite + H2O (R03071, EC 1.9.6.1). Catalysed by nitrate reductase (cytochrome): napA.
2) Nitrite => Nitric oxide. Nitric oxide + H2O + Ferricytochrome c <=> Nitrite + Ferrocytochrome c + H+ (R00783, EC 1.7.2.1). Catalysed by nitrite reductase (NO-forming): nirK (blr7089). Alternatively: Nitric oxide + H2O + Oxidized azurin <=> Nitrite + Reduced azurin + H+ (R00785, EC 1.7.2.1). Catalysed by nitrite reductase (NO-forming): nirK.
3) Nitric oxide => Nitrous oxide. 2 Nitric oxide + 2 Ferrocytochrome c + 2 H+ <=> Nitrous oxide + 2 Ferricytochrome c + H2O (R00294, EC 1.7.2.5). Catalysed by nitric oxide reductase subunit C: norC (blr3214); nitric oxide reductase subunit B: norB (blr3215).
4) Nitrous oxide => Nitrogen. Nitrogen + 2 Ferricytochrome c + H2O <=> Nitrous oxide + 2 Ferrocytochrome c + 2 H+ (R02804, EC 1.7.2.4). Catalysed by nitrous-oxide reductase: nosZ (blr0315).

## Assimilatory nitrate reduction, nitrate => ammonia (module M00531, complete in this genome)
1) Nitrate <=> Nitrite. Reaction R00798 (nasA, napA, napB), as in step 1 of module M00529.
2) Nitrite => Ammonia. Ammonia + 2 H2O + 6 Oxidized ferredoxin <=> Nitrite + 6 Reduced ferredoxin + 6 H+ (R00790, EC 1.7.7.1). Catalysed by ferredoxin-nitrite reductase: bll4571. Alternatively: Ammonia + 3 NAD+ + 2 H2O <=> Nitrite + 3 NADH + 3 H+ (R00787, EC 1.7.1.4). Catalysed by nitrite reductase [NAD(P)H] large subunit: blr2808. Alternatively: Ammonia + 3 NADP+ + 2 H2O <=> Nitrite + 3 NADPH + 3 H+ (R00789, EC 1.7.1.4). Catalysed by nitrite reductase [NAD(P)H] large subunit: blr2808.

## Further reactions
* Nitrogen => Ammonia. 16 ATP + Nitrogen + 8 Reduced ferredoxin + 8 H+ + 16 H2O <=> 16 Orthophosphate + 16 ADP + 8 Oxidized ferredoxin + 2 Ammonia + Hydrogen (R05185, EC 1.18.6.1). Catalysed by nitrogenase molybdenum-iron protein alpha chain: nifD (blr1743); nitrogenase iron protein NifH: nifH (blr1769); nitrogenase molybdenum-iron protein beta chain: nifK (blr1744).
* Ammonia => L-Glutamine. ATP + L-Glutamate + Ammonia <=> ADP + Orthophosphate + L-Glutamine (R00253, EC 6.3.1.2). Catalysed by glutamine synthetase: glnA (blr4949), glnII (blr4169), glnA (blr4835), bll1069, blr2084.
* L-Glutamate <=> Ammonia. L-Glutamate + NAD+ + H2O <=> 2-Oxoglutarate + Ammonia + NADH + H+ (R00243, EC 1.4.1.2). Catalysed by glutamate dehydrogenase: blr7995.
* L-Glutamate <=> Ammonia. L-Glutamate + NADP+ + H2O <=> 2-Oxoglutarate + Ammonia + NADPH + H+ (R00248, EC 1.4.1.13). Catalysed by glutamate synthase (NADPH) large chain: gltB (blr7743); glutamate synthase (NADPH) small chain: gltD (blr7744).
* L-Glutamine => L-Glutamate. 2 L-Glutamate + NADP+ <=> L-Glutamine + 2-Oxoglutarate + NADPH + H+ (R00114, EC 1.4.1.13). Catalysed by glutamate synthase (NADPH) large chain: gltB; glutamate synthase (NADPH) small chain: gltD.
* CO2 => HCO3-. HCO3- + H+ <=> CO2 + H2O (R10092, EC 4.2.1.1). Catalysed by carbonic anhydrase: cah (blr0500), bll4865, bll4863, icfA (bll2065); carbonic anhydrase: cah (bll1137).
* HCO3- + Cyanate => Carbamate. Cyanate + H+ + HCO3- <=> CO2 + Carbamate (R03546, EC 4.2.1.104). Catalysed by cyanate lyase: bll5731.
* 2-Nitropropane => Nitrite. Ethylnitronate + Oxygen + Reduced FMN <=> Acetaldehyde + Nitrite + FMN + H2O (R00025, EC 1.13.12.16). Catalysed by nitronate monooxygenase: bll5092, blr1327, bll5091, blr1330.
* Formamide => Ammonia + Formate. Formamide + H2O <=> Formate + Ammonia (R00524, EC 3.5.1.49). Catalysed by formamidase: blr0972, blr6144.
* Nitrile => Ammonia. Nitrile + 2 H2O <=> Carboxylate + Ammonia (R00540, EC 3.5.5.1). Catalysed by nitrilase: nit (blr3397), bll6402.

## Other genes on the map
* blr2806: nitrite extrusion protein [K02575]
* nrtA (bll5734): ABC transporter nitrate-binding protein [K15576]
* nrtA (blr2803): ABC transporter nitrate-binding protein [K15576]
* nrtB (bll5733): nitrate ABC transporter permease protein [K15577]
* nrtB (blr2804): nitrate ABC transporter permease protein [K15577]
* nrtC (blr2805): nitrate ABC transporter ATP-binding protein [K15578; EC 7.3.2.4]
* nrtC (bll5732): ABC transporter ATP-binding protein [K15578; EC 7.3.2.4]

## Modules complete in this genome
* Denitrification, nitrate => nitrogen (M00529)
* Assimilatory nitrate reduction, nitrate => ammonia (M00531)
* Nitrogen fixation, nitrogen => ammonia (M00175)
